# Cutin, suberine and wax biosynthesis - Nymphaea colorata (blue-petal water lily)
KEGG pathway ncol00073
Organism: Nymphaea colorata (blue-petal water lily) (Eukaryotes > Plants > Basal angiosperms > Water-lily family)
Projected from a reference pathway through KEGG orthologs, so not all of it need apply to this organism.
Class: Metabolism > Lipid metabolism

Reactions
* Long-chain aldehyde => Alkane. Long-chain aldehyde <=> Alkane + CO (R09466, EC 4.1.99.5). Catalysed by aldehyde decarbonylase: 116266056, 116266181.
* Hexadecanoic acid => 16-Hydroxypalmitate. Hexadecanoic acid + [Reduced NADPH---hemoprotein reductase] + Oxygen <=> 16-Hydroxypalmitate + [Oxidized NADPH---hemoprotein reductase] + H2O (R09451, EC 1.14.14.80, 1.14.-.-). Catalysed by fatty acid omega-hydroxylase: 116265911; long-chain fatty acid omega-monooxygenase: 116248622.
* Feruloyl-CoA + 16-Hydroxypalmitate => 16-Feruloyloxypalmitate. Feruloyl-CoA + 16-Hydroxypalmitate <=> CoA + 16-Feruloyloxypalmitate (R09106, EC 2.3.1.188). Catalysed by omega-hydroxypalmitate O-feruloyl transferase: 116250377, 116246121, 116247427, 116258186, 116259550.
* 16-Hydroxypalmitate <=> 16-Oxopalmitate (R09448, EC 1.1.-.-). Catalysed by fatty acid omega-hydroxy dehydrogenase: 116246079, 116248610.
* 16-Hydroxypalmitate => 10,16-Dihydroxyhexadecanoic acid. 16-Hydroxypalmitate + NADPH + Oxygen + H+ <=> 10,16-Dihydroxyhexadecanoic acid + NADP+ + H2O (R09460, EC 1.14.-.-). Catalysed by cytochrome P450 family 77 subfamily A: 116263800, 116263924.
* (9Z)-Octadecenoic acid => 18-Hydroxyoleate. (9Z)-Octadecenoic acid + [Reduced NADPH---hemoprotein reductase] + Oxygen <=> 18-Hydroxyoleate + [Oxidized NADPH---hemoprotein reductase] + H2O (R09452, EC 1.14.14.80). Catalysed by long-chain fatty acid omega-monooxygenase: 116248622.
* 18-Hydroxyoleate <=> 18-Oxooleate (R09455, EC 1.1.-.-). Catalysed by fatty acid omega-hydroxy dehydrogenase: 116246079, 116248610.
* 18-Hydroxyoleate => 9,10-Epoxy-18-hydroxystearate. 18-Hydroxyoleate + Lipid hydroperoxide <=> 9,10-Epoxy-18-hydroxystearate + Alcohol (R09463, EC 1.11.2.3). Catalysed by peroxygenase: 116265885, 116259054, 116259692.
* Docosanoic acid => 22-Hydroxydocosanoate. Docosanoic acid + NADPH + Oxygen + H+ <=> 22-Hydroxydocosanoate + NADP+ + H2O (R09454, EC 1.14.-.-). Catalysed by fatty acid omega-hydroxylase: 116260594, 116248369, 116259718, 116260378.
* 22-Hydroxydocosanoate <=> 22-Oxodocosanoate (R09456, EC 1.1.-.-). Catalysed by fatty acid omega-hydroxy dehydrogenase: 116246079, 116248610.
* (9Z)-Octadecenoic acid => 9,10-Epoxystearate. (9Z)-Octadecenoic acid + Lipid hydroperoxide <=> 9,10-Epoxystearate + Alcohol (R09462, EC 1.11.2.3). Catalysed by peroxygenase: 116265885, 116259054, 116259692.
* 9,10-Epoxystearate => 9,10-Epoxy-18-hydroxystearate. 9,10-Epoxystearate + NADPH + Oxygen + H+ <=> 9,10-Epoxy-18-hydroxystearate + NADP+ + H2O (R09453, EC 1.14.-.-). Catalysed by fatty acid omega-hydroxylase: 116255551, 116255553, 116255554, 116255687, 116255996, 116255998, 116256296, 116256330, 116256826, 116256827, 116258421.
* Long-chain acyl-CoA <=> Wax ester (R09474, EC 2.3.1.20). Catalysed by diacylglycerol/phytol O-acyltransferase: 116254771, 116257981.
* Long-chain acyl-CoA => Long-chain alcohol. Long-chain acyl-CoA + 2 NADPH + 2 H+ <=> Long-chain alcohol + 2 NADP+ + CoA (R10104, EC 1.2.1.84). Catalysed by alcohol-forming fatty acyl-CoA reductase: 116262997, 116264957, 116267375, 116267424, 116257837, 116257922, 116258751, 116259238, 116259301, 116259576, 116259578, 116259579.
